Pentose phosphate pathway in Leuconostoc fallax KCTC 3537
Subsystem of EMBL GEMs Leuconostoc fallax KCTC 3537, a genome-scale metabolic model of Leuconostoc fallax KCTC 3537. It holds 8 reactions and 7 genes.
The model file names no subsystems; reactions are grouped by the subsystem or pathway that their identifiers have in BiGG, VMH, KEGG or MetaCyc, so a group may be only a fragment of its pathway.

reaction | equation | compartment | EC | gene rule | PMID
Glucose 6-phosphate dehydrogenase | D-Glucose 6-phosphate + NADP+ <=> 6-phospho-D-glucono-1,5-lactone + H+ + NADPH | cytosol | 1.1.1.49 | WP_010007423.1 | -
6-phosphogluconolactonase | 6-phospho-D-glucono-1,5-lactone + H2O => 6-Phospho-D-gluconate + H+ | cytosol | 3.1.1.31 | WP_010007666.1 | -
Phosphogluconate dehydrogenase | 6-Phospho-D-gluconate + NADP+ => CO2 + NADPH + D-Ribulose 5-phosphate | cytosol | 1.1.1.44 | WP_010007319.1 or WP_010008822.1 | -
Ribose-5-phosphate isomerase | Alpha-D-Ribose 5-phosphate <=> D-Ribulose 5-phosphate | cytosol | 5.3.1.6 | WP_010006915.1 | -
Glucose 6 phosphate isomerase | D-Glucose 6-phosphate <=> Beta D glucose 6 phosphate | cytosol | 5.3.1.9 | WP_010007327.1 | -
Transketolase | Alpha-D-Ribose 5-phosphate + D-Xylulose 5-phosphate <=> Glyceraldehyde 3-phosphate + Sedoheptulose 7-phosphate | cytosol | 2.2.1.1 | WP_010008433.1 | -
Transaldolase | Glyceraldehyde 3-phosphate + Sedoheptulose 7-phosphate <=> D-Erythrose 4-phosphate + D-Fructose 6-phosphate | cytosol | 2.2.1.2 | - | -
Transketolase | D-Erythrose 4-phosphate + D-Xylulose 5-phosphate <=> D-Fructose 6-phosphate + Glyceraldehyde 3-phosphate | cytosol | 2.2.1.1 | WP_010008433.1 | -